TRNA-queuosine biosynthesis in Nostoc edaphicum CCNP1411

Class: tRNA modification. Proteins placed by automatic annotation (unreviewed entries).

Member: preQ1 synthase (EC 1.7.1.13). Genes: queF (HUN01_11510, A0A7D7LD87)
  7-aminomethyl-7-carbaguanine + 2 NADP(+) = 7-cyano-7-carbaguanine + 2 NADPH + 3 H(+) [RHEA:13409]
Member: tRNA-guanosine(34) preQ1 transglycosylase (EC 2.4.2.29). Genes: tgt (HUN01_09475, A0A7D7QLH8)
  7-aminomethyl-7-carbaguanine + guanosine(34) in tRNA = 7-aminomethyl-7-carbaguanosine(34) in tRNA + guanine [RHEA:24104]
Member: S-adenosylmethionine:tRNA ribosyltransferase-isomerase (EC 2.4.99.17). Genes: queA (HUN01_03365, A0A7D7L8F9)
  7-aminomethyl-7-carbaguanosine(34) in tRNA + S-adenosyl-L-methionine = epoxyqueuosine(34) in tRNA + adenine + L-methionine + 2 H(+) [RHEA:32155]
Member: epoxyqueuosine reductase (EC 1.17.99.6). Genes: queG (HUN01_19555, A0A7D7LFY1)
  epoxyqueuosine(34) in tRNA + AH2 = queuosine(34) in tRNA + A + H2O [RHEA:32159]
